Pathway: Base excision repair - Shigella dysenteriae 1617 (serotype 1)
KEGG pathway sdz03410
Organism: Shigella dysenteriae 1617 (serotype 1) (Prokaryotes > Bacteria > Enterobacteria > Shigella)
The steps and any description are KEGG's general ones. This genome's genes are matched to them by orthology.
Class: Genetic Information Processing > Replication and repair

Base excision repair (BER) is the predominant DNA damage repair pathway for the processing of small base lesions, derived from oxidation and alkylation damages. BER is normally defined as DNA repair initiated by lesion-specific DNA glycosylases and completed by either of the two sub-pathways: short-patch BER where only one nucleotide is replaced and long-patch BER where 2-13 nucleotides are replaced. Each sub-pathway of BER relies on the formation of protein complexes that assemble at the site of the DNA lesion and facilitate repair in a coordinated fashion. This process of complex formation appears to provide an increase in specificity and efficiency to the BER pathway, thereby facilitating the maintenance of genome integrity by preventing the accumulation of highly toxic repair intermediates.

## Genes
Asd1617_02496: Endonuclease III [K10773; EC 3.2.2.-, 4.2.99.18]
Asd1617_03799: Uracil-DNA glycosylase [K03648; EC 3.2.2.27]
Asd1617_04156: A/G-specific adenine DNA glycosylase [K03575; EC 3.2.2.31]
Asd1617_05317: Formamidopyrimidine-DNA glycosylase [K10563; EC 3.2.2.23, 4.2.99.18]
Asd1617_00819: Endonuclease VIII [K05522; EC 3.2.2.-, 4.2.99.18]
Asd1617_02971: DNA-3-methyladenine glycosylase II [K01247; EC 3.2.2.21]
Asd1617_05709: DNA-3-methyladenine glycosylase [K01246; EC 3.2.2.20]
Asd1617_04340: G/U mismatch-specific DNA glycosylase [K03649; EC 3.2.2.28]
Asd1617_02037: Exodeoxyribonuclease III [K01142; EC 3.1.11.2]
Asd1617_02837: Endonuclease IV [K01151; EC 3.1.21.2]
Asd1617_05103: DNA polymerase I [K02335; EC 2.7.7.7]
Asd1617_04263: Single-stranded-DNA-specific exonuclease recJ [K07462; EC 3.1.-.-]
Asd1617_03511: NAD-dependent DNA ligase [K01972; EC 6.5.1.2]
Asd1617_05333: NAD-dependent DNA ligase [K01972; EC 6.5.1.2]
